PHF12: predicted functional interactions
Reactome functional interaction network. Organism: Homo sapiens.

PHF12 has a predicted functional interaction (classifier score) with ARID4B (0.88), BCL11A (0.93), BPTF (0.94), BRMS1L (0.93), CIC (0.91), ELK3 (0.91), GATAD2B (0.93), HDAC1 (0.93), KDM5A (0.97), KLF12 (0.91), KLF16 (0.95), KLF8 (0.93), MBD2 (0.91), MORF4L1 (0.90), NFIX (0.94), PHF21A (0.95), RBBP7 (0.91), RCOR1 (0.93), SAP30 (0.91), SIN3A (0.93), SIN3B (0.99), SUDS3 (0.94), ZNF131 (0.94), ZNF281 (0.91).